Organism: Atopobium minutum 10063974. Proteins placed by automatic annotation (unreviewed entries).

Sub-pathway: AMP from IMP
Step 1 of 2: adenylosuccinate synthase (EC 6.3.4.4). Genes: purA (HMPREF1091_00284, N2BR23)
  IMP + L-aspartate + GTP = N(6)-(1,2-dicarboxyethyl)-AMP + GDP + phosphate + 2 H(+) [RHEA:15753]
Step 2 of 2: adenylosuccinate lyase (EC 4.3.2.2). Genes: HMPREF1091_00141 (N2BVH0)
  N(6)-(1,2-dicarboxyethyl)-AMP = fumarate + AMP [RHEA:16853]
  (2S)-2-[5-amino-1-(5-phospho-beta-D-ribosyl)imidazole-4-carboxamido]succinate = 5-amino-1-(5-phospho-beta-D-ribosyl)imidazole-4-carboxamide + fumarate [RHEA:23920]

Pathway: AMP biosynthesis via de novo pathway (purine metabolism) in Atopobium minutum 10063974.
